MapMan bin: Protein homeostasis > ubiquitin-proteasome system > ubiquitin-fold protein conjugation > ubiquitin conjugation (ubiquitylation) > ubiquitin-ligase E3 activities > RBR-type E3 ligase activities > E3 ubiquitin ligase (RBR-Helicase)
Species: Cenchrus purpureus
Database: MapMan bin assignment (PLAZA 5.0)
Identifier: 19.2.2.1.4.4.3
Parent bin: Protein homeostasis > ubiquitin-proteasome system > ubiquitin-fold protein conjugation > ubiquitin conjugation (ubiquitylation) > ubiquitin-ligase E3 activities > RBR-type E3 ligase activities

Genes assigned to this bin (5):
- GWHGAORA064731
- GWHGAORA006299
- GWHGAORA049595
- GWHGAORA038882
- GWHGAORA001453
